Novobiocin biosynthesis - Microbacterium foliorum
KEGG pathway mfol00401
Organism: Microbacterium foliorum (Prokaryotes > Bacteria > Actinomycetota > Microbacterium)
Derived from the reference map by orthology, which does not show that the pathway is active here.
Class: Metabolism > Biosynthesis of other secondary metabolites

[Reactions]
* L-Tyrosine <=> 3-(4-Hydroxyphenyl)pyruvate. L-Tyrosine + 2-Oxoglutarate <=> 3-(4-Hydroxyphenyl)pyruvate + L-Glutamate (R00734, EC 2.6.1.1, 2.6.1.9). Catalysed by aspartate aminotransferase: DXT68_13050; histidinol-phosphate aminotransferase: DXT68_16175, DXT68_11115.
* Prephenate => 3-(4-Hydroxyphenyl)pyruvate. Prephenate + NAD+ <=> 3-(4-Hydroxyphenyl)pyruvate + CO2 + NADH + H+ (R01728, EC 1.3.1.12). Catalysed by prephenate dehydrogenase: DXT68_10840.
